N-acetylmuramate degradation in Devosia insulae DS-56

Class: Amino-sugar metabolism. Proteins placed by automatic annotation (unreviewed entries).

Member: N-acetylmuramic acid 6-phosphate etherase (EC 4.2.1.126). Genes: murQ (VW23_010065, A0A1E5XVW4), murQ (VW23_010180, A0A1E5XVW7)
  N-acetyl-D-muramate 6-phosphate + H2O = N-acetyl-D-glucosamine 6-phosphate + (R)-lactate [RHEA:26410]
